Organism: Colletotrichum fructicola Nara gc5. Proteins placed by automatic annotation (unreviewed entries).

Sub-pathway: L-cysteine from L-homocysteine and L-serine
Step 1 of 2: cystathionine beta-synthase (EC 4.2.1.22). Genes: CYS4 (CGGC5_v006998, A0A7J6J410)
  L-homocysteine + L-serine = L,L-cystathionine + H2O [RHEA:10112]

Pathway: L-cysteine biosynthesis (amino-acid biosynthesis) in Colletotrichum fructicola Nara gc5.
